biotin-carboxyl carrier protein assembly in Paragemmobacter aquarius
Subsystem of Gemmobacter-aquarius (paromita98/RECONSTRUCTION-OF-GENOME-SCALE-METABOLIC-MODEL), a genome-scale metabolic model of Paragemmobacter aquarius. It holds 6 reactions and 6 genes.

1. Acetyl-CoA carbon-dioxide ligase, EC 2.1.3.15
   Acetyl-CoA + carboxybiotin => Malonyl-CoA + BIOT  (cytosol)
   Genes: NZ_CP028918_1_333461_334315 and NZ_CP028918_1_3348830_3347880

2. Biotin:CoA ligase (AMP-forming), EC 6.3.4.15
   ATP + BIOT => PPi + Biotinyl-5-AMP  (cytosol)
   Genes: NZ_CP028918_1_1212629_1213342
   KEGG R01074; MetaNetX MNXR96208

3. Biotinyl-5'-AMP:apo-[carboxylase] ligase (AMP-forming), EC 6.3.4.15
   Biotinyl-5-AMP + Apo-[carboxylase] => H+ + AMP + Holo-[carboxylase]  (cytosol)
   Genes: NZ_CP028918_1_1212629_1213342
   KEGG R05145; MetaNetX MNXR109352

4. biotin-carboxyl-carrier-protein:carbon-dioxide ligase (ADP-forming), EC 6.3.4.14
   ATP + H2CO3 + Holo-[carboxylase] => Phosphate + H+ + ADP + Carboxybiotin-carboxyl-carrier protein  (cytosol)
   Genes: NZ_CP028918_1_1050030_1052030 or NZ_CP028918_1_2116028_2117356 or NZ_CP028918_1_889833_886393
   KEGG R04385; MetaNetX MNXR96330

5. Acetyl-CoA:carbon-dioxide ligase (ADP-forming), EC 2.1.3.15
   Acetyl-CoA + Carboxybiotin-carboxyl-carrier protein => Malonyl-CoA + Holo-[carboxylase]  (cytosol)
   Genes: NZ_CP028918_1_333461_334315 and NZ_CP028918_1_3348830_3347880
   KEGG R04386; MetaNetX MNXR95220

6. Biotin:apo-[acetyl-CoA:carbondioxide ligase (ADP-forming)] ligase (AMP-forming), EC 6.3.4.15
   ATP + BIOT + Apo-[acetyl-CoA carboxylase] => PPi + H+ + AMP + Holo-[acetyl-CoA carboxylase]  (cytosol)
   Genes: NZ_CP028918_1_1212629_1213342
   KEGG R04562; MetaNetX MNXR108967